A KEGG organism pathway
Organism: Streptomyces pactum (Prokaryotes > Bacteria > Actinomycetota > Streptomyces)
Genes are placed on KEGG's reference pathway by orthology. The organism may not use every step.

## Reactions
  alpha-D-Sedoheptulopyranose 7-phosphate => 2-epi-5-epi-Valiolone. alpha-D-Sedoheptulopyranose 7-phosphate <=> 2-epi-5-epi-Valiolone + Orthophosphate (R10937, EC 4.2.3.152). Catalysed by 2-epi-5-epi-valiolone synthase: B1H29_04435.
  1-epi-Valienol 7-phosphate <=> 1,7-Diphospho-1-epi-valienol (R11245). Catalysed by 1-epi-valienol-7-phosphate kinase: B1H29_04395.
  1,7-Diphospho-1-epi-valienol => NDP-1-epi-valienol 7-phosphate. 1,7-Diphospho-1-epi-valienol + Nucleoside triphosphate <=> NDP-1-epi-valienol 7-phosphate + Diphosphate (R11246, EC 2.7.7.91). Catalysed by valienol-1-phosphate guanylyltransferase: B1H29_04405.
  dTDP-4-amino-4,6-dideoxy-D-glucose + NDP-1-epi-valienol 7-phosphate => dTDP-acarviose-7-phosphate. NDP-1-epi-valienol 7-phosphate + dTDP-4-amino-4,6-dideoxy-D-glucose <=> dTDP-acarviose-7-phosphate (R11247, EC 2.4.-.-). Catalysed by glycosyltransferase AcbS: B1H29_04400.
  5-epi-Valiolone => Valienone. 5-epi-Valiolone <=> Valienone + H2O (R11233, EC 4.2.1.-). Catalysed by 5-epi-valiolone dehydratase: B1H29_04450.
  1-epi-Valienol 1-phosphate => NDP-1-epi-valienol. 1-epi-Valienol 1-phosphate + Nucleoside triphosphate <=> NDP-1-epi-valienol + Diphosphate (R11237, EC 2.7.7.91). Catalysed by valienol-1-phosphate guanylyltransferase: B1H29_04405.
  Acarbose => Acarbose 7IV-phosphate. ATP + Acarbose <=> ADP + Acarbose 7IV-phosphate (R11184, EC 2.7.1.187). Catalysed by acarbose 7IV-phosphotransferase: B1H29_04410.
  Valienol 1-phosphate => GDP-valienol. GTP + Valienol 1-phosphate <=> Diphosphate + GDP-valienol (R11402, EC 2.7.7.91). Catalysed by valienol-1-phosphate guanylyltransferase: B1H29_04405.
  D-Glucose 1-phosphate => dTDP-glucose. dTTP + D-Glucose 1-phosphate <=> Diphosphate + dTDP-glucose (R02328, EC 2.7.7.24). Catalysed by glucose-1-phosphate thymidylyltransferase: B1H29_00605, B1H29_04370, B1H29_36455.
  dTDP-glucose => dTDP-4-oxo-6-deoxy-D-glucose. dTDP-glucose <=> dTDP-4-oxo-6-deoxy-D-glucose + H2O (R06513, EC 4.2.1.46). Catalysed by dTDP-glucose 4,6-dehydratase: B1H29_00710, B1H29_03180, B1H29_04365, B1H29_07495, B1H29_34105, B1H29_36350.
  dTDP-4-oxo-6-deoxy-D-glucose => dTDP-4-amino-4,6-dideoxy-D-glucose. dTDP-4-amino-4,6-dideoxy-D-glucose + 2-Oxoglutarate <=> dTDP-4-oxo-6-deoxy-D-glucose + L-Glutamate (R02773, EC 2.6.1.33). Catalysed by dTDP-4-amino-4,6-dideoxy-D-glucose transaminase: B1H29_04375.

This pathway is Acarbose and validamycin biosynthesis - Streptomyces pactum.
KEGG pathway spac00525
Class: Metabolism > Biosynthesis of other secondary metabolites
